Organism: Desulfomonile tiedjei DSM 6799. Proteins placed by automatic annotation (unreviewed entries).

Sub-pathway: L-homoserine from L-aspartate
Step 1 of 3: aspartate kinase (EC 2.7.2.4). Genes: Desti_2997 (I4C7X2)
  L-aspartate + ATP = 4-phospho-L-aspartate + ADP [RHEA:23776]
Step 2 of 3: aspartate-semialdehyde dehydrogenase (EC 1.2.1.11). Genes: asd (Desti_1763, I4C4I2)
  L-aspartate 4-semialdehyde + phosphate + NADP(+) = 4-phospho-L-aspartate + NADPH + H(+) [RHEA:24284]
Step 3 of 3: homoserine dehydrogenase (EC 1.1.1.3). Genes: Desti_1693 (I4C4B3)
  L-homoserine + NADP(+) = L-aspartate 4-semialdehyde + NADPH + H(+) [RHEA:15761]

Sub-pathway: O-acetyl-L-homoserine from L-homoserine
Step 1 of 1: homoserine O-acetyltransferase (EC 2.3.1.31). Genes: metXA (Desti_1271, I4C343)
  L-homoserine + acetyl-CoA = O-acetyl-L-homoserine + CoA [RHEA:13701]

Pathway: L-methionine biosynthesis via de novo pathway (amino-acid biosynthesis) in Desulfomonile tiedjei DSM 6799.
